Tetrahydrofolate biosynthesis in Clostridium sartagoforme

Class: Cofactor biosynthesis. Proteins placed by automatic annotation (unreviewed entries).

Sub-pathway: 2-amino-4-hydroxy-6-hydroxymethyl-7,8-dihydropteridine diphosphate from 7,8-dihydroneopterin triphosphate
Step 4 of 4: 2-amino-4-hydroxy-6-hydroxymethyldihydropteridine diphosphokinase (EC 2.7.6.3); dihydroneopterin aldolase (EC 4.1.2.25). Genes: folK (E5347_01910, A0A4S2DP78)
  6-hydroxymethyl-7,8-dihydropterin + ATP = (7,8-dihydropterin-6-yl)methyl diphosphate + AMP + H(+) [RHEA:11412]
  7,8-dihydroneopterin = 6-hydroxymethyl-7,8-dihydropterin + glycolaldehyde [RHEA:10540]

Sub-pathway: 7,8-dihydrofolate from 2-amino-4-hydroxy-6-hydroxymethyl-7,8-dihydropteridine diphosphate and 4-aminobenzoate
Step 1 of 2: dihydropteroate synthase (EC 2.5.1.15). Genes: folP (E5347_01905, A0A4S2DRC4)
  (7,8-dihydropterin-6-yl)methyl diphosphate + 4-aminobenzoate = 7,8-dihydropteroate + diphosphate [RHEA:19949]

Sub-pathway: 5,6,7,8-tetrahydrofolate from 7,8-dihydrofolate
Step 1 of 1: dihydrofolate reductase (EC 1.5.1.3). Genes: E5347_11950 (A0A4S2DIP6)
  (6S)-5,6,7,8-tetrahydrofolate + NADP(+) = 7,8-dihydrofolate + NADPH + H(+) [RHEA:15009]
